A KEGG organism pathway
Organism: Rhizobium tumorigenes (Prokaryotes > Bacteria > Alphaproteobacteria > Rhizobium)
Projected from a reference pathway through KEGG orthologs, so not all of it need apply to this organism.

Interactions and regulation (reference wiring, genes placed by orthology)
Key: -> activation, -| inhibition, => induced expression, =| repressed expression, --- binding, -+- dissociation, ..> indirect effect, -/- lost interaction, ... state change.
Orthophosphate is linked to phoR (relation type not given)
phoR -> phoB (phosphorylation)
Potassium cation is linked to PR017_09990 [envZ] (relation type not given)
PR017_09990 [envZ] -> PR017_09985 [ompR]/PR017_27435 [ompR] (phosphorylation)
Potassium cation -> PR017_24950 [kdpD]
PR017_24950 [kdpD] -> PR017_24945 [kdpE] (phosphorylation)
PR017_24945 [kdpE] => kdpA; kdpB; kdpC
PR017_26160 [tctE] -> PR017_26155 [tctD] (phosphorylation)
PR017_00140 [glnD] -> PR017_06525 [glnB]
PR017_06525 [glnB] -> PR017_06325 [glnL]
PR017_06325 [glnL] -> ntrC (phosphorylation)
ntrC => glnA group (glnA, glnT, PR017_01450 [glnA], PR017_03795 [glnA], PR017_09440 [glnA], PR017_26725 [glnA])
Nitrogen is linked to PR017_06325 [glnL] and PR017_06335 [ntrY] (relation type not given)
PR017_06335 [ntrY] -> PR017_06340 [ntrX] (phosphorylation)
Succinate/(S)-Malate/L-Aspartate is linked to PR017_24660 [dctB] (relation type not given)
PR017_24660 [dctB] -> PR017_24655 [dctD] (phosphorylation)
PR017_24655 [dctD] => PR017_24665 [dctA]
PR017_15760 [chvG] -> PR017_15765 [chvI] (phosphorylation)
the complex of PR017_01085 [cheA]/PR017_11845 [cheA] + PR017_00285 [mcp] group (PR017_00285 [mcp], PR017_00395 [mcp], PR017_01070 [mcp], PR017_01465 [mcp], PR017_02135 [mcp], PR017_02255 [mcp], PR017_09635 [mcp], PR017_09645 [mcp], PR017_10545 [mcp], PR017_11675 [mcp], PR017_11825 [mcp], PR017_11830 [mcp], PR017_11835 [mcp], PR017_13515 [mcp], PR017_13600 [mcp], PR017_14200 [mcp], PR017_14210 [mcp], PR017_18270 [mcp], PR017_19380 [mcp], PR017_19850 [mcp], PR017_20815 [mcp], PR017_27600 [mcp], PR017_28020 [mcp]) + PR017_01090 [cheW] group (PR017_01090 [cheW], PR017_09150 [cheW], PR017_11820 [cheW], PR017_11840 [cheW], PR017_14205 [cheW], PR017_17680 [cheW]) -> cheY1 group (cheY1, PR017_01105 [cheY], PR017_11130 [cheY], PR017_11850 [cheY]); cheB/PR017_11810 [cheB] (phosphorylation)
cheB/PR017_11810 [cheB] -| PR017_00285 [mcp] group (demethylation)
cheR/PR017_11815 [cheR] -> PR017_00285 [mcp] group (methylation)
PR017_03420 [divJ] -> PR017_05135 [pleD]; PR017_05130 [divK] (phosphorylation)
PR017_05130 [divK] -> PR017_03715 [pleC]/PR017_07995 [pleC]
PR017_05130 [divK] -| PR017_07650 [cckA] (indirect effect)
PR017_07650 [cckA] -> PR017_11135 [chpT] (phosphorylation)
PR017_11135 [chpT] -| cpdR1 (phosphorylation)
PR017_11135 [chpT] -> ctrA (phosphorylation)
PR017_03715 [pleC]/PR017_07995 [pleC] -> PR017_05135 [pleD] (phosphorylation)
PR017_05135 [pleD] is linked to 3',5'-Cyclic diGMP (relation type not given)
PR017_15860 [regB] -> PR017_15855 [regA]/PR017_26435 [regA] (phosphorylation)
PR017_15855 [regA]/PR017_26435 [regA] => PR017_08980 [CYC]/PR017_10340 [CYC]/PR017_13160 [CYC]; petA; PR017_10125 [CYTB]; PR017_10120 [CYC1]; PR017_27475 [cydA]; cydB; cydX

Genes
phoR (PR017_00600): phosphate regulon sensor histidine kinase PhoR [K07636; EC 2.7.13.3]
phoB (PR017_00610): phosphate regulon transcriptional regulator PhoB [K07657]
pstS (PR017_04860): phosphate ABC transporter substrate-binding protein PstS [K02040]
PR017_05590: phosphatase PAP2 family protein [K09474; EC 3.1.3.2]
PR017_09990: ATP-binding protein [K07638; EC 2.7.13.3]
PR017_09985: response regulator [K07659]
PR017_27435: response regulator [K07659]
PR017_01135: DegQ family serine endoprotease [K04771; EC 3.4.21.107]
PR017_03690: Do family serine endopeptidase [K04771; EC 3.4.21.107]
PR017_08955: Do family serine endopeptidase [K04771; EC 3.4.21.107]
PR017_00905: efflux RND transporter periplasmic adaptor subunit [K07799]
PR017_03755: efflux RND transporter periplasmic adaptor subunit [K07799]
PR017_16465: efflux RND transporter periplasmic adaptor subunit [K07799]
PR017_00900: efflux RND transporter permease subunit [K07788]
PR017_03750: efflux RND transporter permease subunit [K07788]
PR017_16460: efflux RND transporter permease subunit [K07788]
PR017_16455: efflux RND transporter permease subunit [K07789]
PR017_01240: flagellin [K02406]
PR017_01245: flagellin [K02406]
PR017_01250: flagellin [K02406]
PR017_01255: flagellin [K02406]
PR017_01260: flagellin [K02406]
PR017_13480: flagellin [K02406]
motA (PR017_01165): flagellar motor stator protein MotA [K02556]
PR017_24950: sensor histidine kinase KdpD [K07646; EC 2.7.13.3]
PR017_24945: response regulator transcription factor [K07667]
kdpA (PR017_24970): potassium-transporting ATPase subunit KdpA [K01546]
kdpB (PR017_24960): potassium-transporting ATPase subunit KdpB [K01547; EC 7.2.2.6]
kdpC (PR017_24955): potassium-transporting ATPase subunit KdpC [K01548]
PR017_26160: sensor histidine kinase [K07649; EC 2.7.13.3]
PR017_26155: response regulator [K07774]
PR017_04785: COX15/CtaA family protein [K02259; EC 1.17.99.9]
dnaA (PR017_00005): chromosomal replication initiator protein DnaA [K02313]
mprF (PR017_11710): bifunctional lysylphosphatidylglycerol flippase/synthetase MprF [K14205; EC 2.3.2.3]
PR017_15760: sensor histidine kinase [K14980; EC 2.7.13.3]
PR017_15765: response regulator transcription factor [K14981]
PR017_15260: CoA ester lyase [K01644; EC 4.1.3.34]
PR017_15065: LuxR family transcriptional regulator [K07782]
PR017_26970: fatty acid desaturase [K10255; EC 1.14.19.23, 1.14.19.45]
PR017_27735: spore coat U domain-containing protein [K27078]
PR017_27750: spore coat U domain-containing protein [K27078]
PR017_27740: molecular chaperone [K07346]
PR017_27745: fimbria/pilus outer membrane usher protein [K07347]
PR017_13705: Flp family type IVb pilin [K02651]
PR017_16115: Flp family type IVb pilin [K02651]
cpaB (PR017_16125): Flp pilus assembly protein CpaB [K02279]
PR017_16130: type II and III secretion system protein family protein [K02280]
PR017_16140: CpaE family protein [K02282]
PR017_16145: CpaF family protein [K02283; EC 7.4.2.8]
PR017_16150: type II secretion system F family protein [K12510]
PR017_16155: type II secretion system F family protein [K12511]
PR017_00140: [protein-PII] uridylyltransferase [K00990; EC 2.7.7.59]
PR017_06525: P-II family nitrogen regulator [K04751]
PR017_06325: nitrogen regulation protein NR(II) [K07708; EC 2.7.13.3]
ntrC (PR017_06330): nitrogen regulation protein NR(I) [K07712]
PR017_01450: glutamine synthetase family protein [K01915; EC 6.3.1.2]
PR017_03795: glutamine synthetase family protein [K01915; EC 6.3.1.2]
glnA (PR017_06520): type I glutamate--ammonia ligase [K01915; EC 6.3.1.2]
PR017_09440: glutamine synthetase family protein [K01915; EC 6.3.1.2]
glnT (PR017_16765): type III glutamate--ammonia ligase [K01915; EC 6.3.1.2]
PR017_26725: glutamine synthetase beta-grasp domain-containing protein [K01915; EC 6.3.1.2]
PR017_06335: PAS domain-containing sensor histidine kinase [K13598; EC 2.7.13.3]
PR017_06340: sigma-54 dependent transcriptional regulator [K13599]
PR017_00930: acetyl-CoA C-acetyltransferase [K00626; EC 2.3.1.9]
PR017_15005: acetyl-CoA C-acetyltransferase [K00626; EC 2.3.1.9]
PR017_24660: ATP-binding protein [K10125; EC 2.7.13.3]
PR017_24655: sigma-54 dependent transcriptional regulator [K10126]
PR017_24665: dicarboxylate/amino acid:cation symporter [K11103]
rpoN (PR017_00055): RNA polymerase factor sigma-54 [K03092]
cheR (PR017_01095): protein-glutamate O-methyltransferase CheR [K00575; EC 2.1.1.80]
PR017_11815: chemotaxis protein CheR [K00575; EC 2.1.1.80]
PR017_00285: globin-coupled sensor protein [K03406]
PR017_00395: methyl-accepting chemotaxis protein [K03406]
PR017_01070: globin-coupled sensor protein [K03406]
PR017_01465: HAMP domain-containing methyl-accepting chemotaxis protein [K03406]
PR017_02135: methyl-accepting chemotaxis protein [K03406]
PR017_02255: methyl-accepting chemotaxis protein [K03406]
PR017_09635: methyl-accepting chemotaxis protein [K03406]
PR017_09645: HAMP domain-containing methyl-accepting chemotaxis protein [K03406]
PR017_10545: methyl-accepting chemotaxis protein [K03406]
PR017_11675: methyl-accepting chemotaxis protein [K03406]
PR017_11825: methyl-accepting chemotaxis protein [K03406]
PR017_11830: methyl-accepting chemotaxis protein [K03406]
PR017_11835: methyl-accepting chemotaxis protein [K03406]
PR017_13515: methyl-accepting chemotaxis protein [K03406]
PR017_13600: methyl-accepting chemotaxis protein [K03406]
PR017_14200: PAS domain-containing methyl-accepting chemotaxis protein [K03406]
PR017_14210: methyl-accepting chemotaxis protein [K03406]
PR017_18270: methyl-accepting chemotaxis protein [K03406]
PR017_19380: methyl-accepting chemotaxis protein [K03406]
PR017_19850: methyl-accepting chemotaxis protein [K03406]
PR017_20815: methyl-accepting chemotaxis protein [K03406]
PR017_27600: methyl-accepting chemotaxis protein [K03406]
PR017_28020: PAS domain-containing methyl-accepting chemotaxis protein [K03406]
PR017_01090: chemotaxis protein CheW [K03408]
PR017_09150: chemotaxis protein CheW [K03408]
PR017_11820: chemotaxis protein CheW [K03408]
PR017_11840: chemotaxis protein CheW [K03408]
PR017_14205: chemotaxis protein CheW [K03408]
PR017_17680: chemotaxis protein CheW [K03408]
PR017_01085: chemotaxis protein CheA [K03407; EC 2.7.13.3]
PR017_11845: chemotaxis protein CheA [K03407; EC 2.7.13.3]
cheY1 (PR017_01080): chemotaxis response regulator CheY1 [K03413]
PR017_01105: response regulator [K03413]
PR017_11130: response regulator [K03413]
PR017_11850: response regulator [K03413]
cheB (PR017_01100): protein-glutamate O-methylesterase CheB [K03412; EC 3.1.1.61, 3.5.1.44]
PR017_11810: chemotaxis response regulator protein-glutamate methylesterase [K03412; EC 3.1.1.61, 3.5.1.44]
PR017_03715: ATP-binding protein [K07716; EC 2.7.13.3]
PR017_07995: HAMP domain-containing sensor histidine kinase [K07716; EC 2.7.13.3]
PR017_05135: PleD family two-component system response regulator [K02488; EC 2.7.7.65]
PR017_03420: ATP-binding protein [K11357; EC 2.7.13.3]
PR017_05130: response regulator [K11443]
PR017_07650: response regulator [K13587; EC 2.7.13.3]
PR017_11135: histidine phosphotransferase family protein [K13588]
ctrA (PR017_11125): cell cycle two-component system response regulator CtrA [K13584]
cpdR1 (PR017_12150): response regulator CpdR1 [K13589]
PR017_12330: TRAP transporter substrate-binding protein [K11688]
PR017_25005: TRAP transporter substrate-binding protein [K11688]
PR017_25010: TRAP transporter small permease [K11689]
PR017_25015: TRAP transporter large permease [K11690]
PR017_07570: glutaminase [K01425; EC 3.5.1.2]
PR017_15860: ActS/PrrB/RegB family redox-sensitive histidine kinase [K15011; EC 2.7.13.3]
PR017_15855: ActR/PrrA/RegA family redox response regulator transcription factor [K15012]
PR017_26435: response regulator [K15012]
petA (PR017_10130): ubiquinol-cytochrome c reductase iron-sulfur subunit [K00411; EC 7.1.1.8]
PR017_10125: cytochrome b N-terminal domain-containing protein [K00412]
PR017_10120: cytochrome c1 [K00413]
PR017_08980: cytochrome c family protein [K08738]
PR017_10340: cytochrome c family protein [K08738]
PR017_13160: cytochrome c family protein [K08738]
PR017_27475: cytochrome ubiquinol oxidase subunit I [K00425; EC 7.1.1.7]
cydB (PR017_27470): cytochrome d ubiquinol oxidase subunit II [K00426; EC 7.1.1.7]
cydX (PR017_27465): cytochrome bd-I oxidase subunit CydX [K00424; EC 7.1.1.7]
PR017_04765: polysaccharide export protein [K01991]
PR017_17370: polysaccharide export protein [K01991]
PR017_21410: polysaccharide export protein [K01991]
PR017_23860: polysaccharide export protein [K01991]
PR017_14520: low molecular weight phosphotyrosine protein phosphatase [K25307; EC 3.1.3.48]
PR017_04770: exopolysaccharide transport family protein [K16692; EC 2.7.10.3]
PR017_16795: glycoside hydrolase family 5 protein [K01179; EC 3.2.1.4]
PR017_25935: FecR family protein [K07165]

The pathway described above: Two-component system - Rhizobium tumorigenes
KEGG pathway rtu02020
Class: Environmental Information Processing > Signal transduction
